# Cell cycle > mitosis and meiosis > metaphase to anaphase transition > Anaphase-Promoting Complex/Cyclosome (APC/C)-dependent ubiquitination > APC/C E3 ubiquitin ligase complex > catalytic core subcomplex > APC11 component

Organism: Ostreococcus lucimarinus
Source: MapMan bin assignment (Mercator4 X4, Ensembl Plants 39)

Genes assigned to this bin (1):
- OSTLU_9831 (hypothetical protein)

Identifier: 13.3.4.1.1.3.3
Parent bin: Cell cycle > mitosis and meiosis > metaphase to anaphase transition > Anaphase-Promoting Complex/Cyclosome (APC/C)-dependent ubiquitination > APC/C E3 ubiquitin ligase complex > catalytic core subcomplex
